Gluconeogenesis in Frondihabitans australicus

Class: Carbohydrate biosynthesis. Proteins placed by automatic annotation (unreviewed entries).

Member: phosphoenolpyruvate carboxykinase (GTP) (EC 4.1.1.32). Genes: pckG (C8E83_0502, A0A495ICQ1)
  oxaloacetate + GTP = phosphoenolpyruvate + GDP + CO2 [RHEA:10388]
Member: fructose-bisphosphatase (EC 3.1.3.11). Genes: C8E83_0504 (A0A495IBV7), C8E83_2113 (A0A495IGT5)
  beta-D-fructose 1,6-bisphosphate + H2O = beta-D-fructose 6-phosphate + phosphate [RHEA:11064]
Member: pyruvate, water dikinase (EC 2.7.9.2). Genes: C8E83_2376 (A0A495IIJ5)
  pyruvate + ATP + H2O = phosphoenolpyruvate + AMP + phosphate + 2 H(+) [RHEA:11364]
Member: glucose-6-phosphate isomerase (EC 5.3.1.9). Genes: pgi (C8E83_3649, A0A495IKK0)
  alpha-D-glucose 6-phosphate = beta-D-fructose 6-phosphate [RHEA:11816]
Member: triose-phosphate isomerase (EC 5.3.1.1). Genes: tpiA (C8E83_1257, A0A495IEE9), C8E83_2308 (A0A495IHJ6), C8E83_3720 (A0A495IKT0)
  D-glyceraldehyde 3-phosphate = dihydroxyacetone phosphate [RHEA:18585]
